EMBL GEMs Janibacter indicus CGMCC 1 12511: Reactions with no subsystem
Organism: Janibacter indicus CGMCC 1 12511
24 reactions and 14 genes.

1. Alcohol dehydrogenase (propanol) (ALCD3), EC 1.1.1.202
   NAD+ + 1-Propanol ⇌ H+ + NADH + Propanal  (cytosol)
   Genes: WP_084449789.1 or WP_084449793.1

2. Arsenate reductase (thioredoxin) (ASR2), EC 1.20.4.4
   Arsenate + Reduced thioredoxin → Arsenite + H2O + Oxidized thioredoxin  (cytosol)
   Genes: WP_084449801.1

3. 3 hydroxyacyl CoA dehydratase  3 hydroxydodecanoyl CoA (ECOAH5_2)
   (S)-3-Hydroxydodecanoyl-CoA ⇌ H2O + Trans Dodec 2 enoyl CoA  (cytosol)
   Genes: WP_084449394.1

4. NAD(P)H-flavin oxidoreductase (FLDO), EC 1.5.1.39
   Reduced FMN + NADP+ → FMN + H+ + NADPH  (cytosol)

5. 3 hydroxyacyl CoA dehydrogenase  acetoacetyl CoA (HACD1_2)
   Acetoacetyl-CoA + H+ + NADH ⇌ NAD+ + S 3 Hydroxybutyryl CoA  (cytosol)
   Genes: WP_084449583.1

6. 3 hydroxyacyl CoA dehydratase  3 hydroxybutanoyl CoA (ECOAH1_2)
   S 3 Hydroxybutyryl CoA ⇌ Crotonoyl-CoA + H2O  (cytosol)
   Genes: WP_084449394.1

7. Acetohydroxy acid isomeroreductase (KARA1i), EC 1.1.1.86
   (S)-2-Acetolactate + H+ + NADPH → (R)-2,3-Dihydroxy-3-methylbutanoate + NADP+  (cytosol)
   Genes: WP_072624070.1

8. 3-ketoacyl-CoA thiolase (KAT2), EC 2.3.1.9
   3-Oxohexanoyl-CoA + CoA → Acetyl-CoA + Butanoyl-CoA  (cytosol)
   Genes: WP_084452664.1 or WP_084452727.1

9. Hydroxymethylglutaryl CoA synthase (ir) (HMGCOASi), EC 2.3.3.10
   Acetoacetyl-CoA + Acetyl-CoA + H2O → CoA + H+ + Hydroxymethylglutaryl CoA  (cytosol)

10. 3-ketoacyl-CoA thiolase (KAT3), EC 2.3.1.9
   3-Oxooctanoyl-CoA + CoA → Acetyl-CoA + Hexanoyl-CoA (n-C6:0CoA)  (cytosol)
   Genes: WP_084452664.1 or WP_084452727.1

11. 3-ketoacyl-CoA thiolase (KAT4), EC 2.3.1.9
   3-Oxodecanoyl-CoA + CoA → Acetyl-CoA + Octanoyl-CoA (n-C8:0CoA)  (cytosol)
   Genes: WP_084452664.1 or WP_084452727.1

12. 3-ketoacyl-CoA thiolase (KAT5), EC 2.3.1.9
   3-Oxododecanoyl-CoA + CoA → Acetyl-CoA + Decanoyl-CoA (n-C10:0CoA)  (cytosol)
   Genes: WP_084452664.1 or WP_084452727.1

13. 3-ketoacyl-CoA thiolase (KAT6), EC 2.3.1.9
   3-Oxotetradecanoyl-CoA + CoA → Acetyl-CoA + Dodecanoyl-CoA (n-C12:0CoA)  (cytosol)
   Genes: WP_084452664.1 or WP_084452727.1

14. 3-ketoacyl-CoA thiolase (KAT7), EC 2.3.1.9
   3-Oxohexadecanoyl-CoA + CoA → Acetyl-CoA + Tetradecanoyl-CoA (n-C14:0CoA)  (cytosol)
   Genes: WP_084452664.1 or WP_084452727.1

15. Nicotinate phosphoribosyltransferase (NCTPPRT)
   Nicotinate D-ribonucleotide + Diphosphate ⇌ H+ + Nicotinate + 5-Phospho-alpha-D-ribose 1-diphosphate  (cytosol)
   Genes: WP_084452216.1

16. OP4ENH3, EC 4.2.1.80
   H2O + 2-Oxopent-4-enoate → 4-Hydroxy-2-oxopentanoate  (cytosol)
   Genes: WP_072626042.1

17. Phosphoglycerate kinase (PGK_1)
   3-Phospho-D-glyceroyl phosphate + ADP ⇌ 3-Phospho-D-glycerate + ATP  (cytosol)
   Genes: WP_084451660.1

18. Phosphoglycerate mutase (PGM_1), EC 5.4.2.12
   3-Phospho-D-glycerate ⇌ D-Glycerate 2-phosphate  (cytosol)
   Genes: WP_084449538.1

19. PPGKr, EC 3.1.3.9
   D-Glucose 6-phosphate + H2O → D-Glucose + Phosphate  (cytosol)
   Genes: WP_084451204.1

20. SCYSSL (SCYSSL_1)
   2 Reduced glutathione + S-Sulfo-L-cysteine ⇌ L-Cysteine + Oxidized glutathione + H+ + Sulfite  (cytosol)

21. Biomass reaction (Growth)
   0.000215957 10-Formyltetrahydrofolate + 0.497466 L-Alanine + 0.000215957 S-Adenosyl-L-methionine + 0.286451 L-Arginine + 0.233442 L-Asparagine + 0.233442 L-Aspartate + 52.4155 ATP + 0.00504062 Calcium + 0.00504062 Chloride + 0.000557809 CoA + 9.68419e-05 Co2+ + 0.129292 CTP + 0.000686609 Cu2+ + 0.0886878 L-Cysteine + 0.0253397 DATP + 0.0261638 DCTP + 0.0261638 DGTP + 0.0253397 DTTP + 0.000215957 FAD + 0.00650293 Fe2+ + 0.00756142 Fe3+ + 0.254849 L-Glutamine + 0.254849 L-Glutamate + 0.59329 Glycine + 0.208303 GTP + 47.0666 H2O + 0.0917461 L-Histidine + 0.281354 L-Isoleucine + 0.189029 Potassium + 0.436303 L-Leucine + 0.332324 L-Lysine + 0.148832 L-Methionine + 0.00840103 Magnesium + 0.000215957 5,10-Methylenetetrahydrofolate + 0.000669178 Mn2+ + 9.68419e-05 Menaquinol 8 + 0.00177318 NAD+ + 0.000432883 NADP+ + 0.179414 L-Phenylalanine + 0.214074 L-Proline + 0.000215957 Pyridoxal 5'-phosphate + 0.000215957 Riboflavin + 0.208977 L-Serine + 0.004201 Sulfate + 0.000215957 5,6,7,8-Tetrahydrofolate + 0.000215957 Thiamine diphosphate + 0.245675 L-Threonine + 0.0550478 L-Tryptophan + 0.133541 L-Tyrosine + 0.0968419 Undecaprenyl-diphospho-N-acetylmuramoyl-(N-acetylglucosamine)-L-ala-D-glu-meso-2,6-diaminopimeloyl-D-ala-D-ala + 0.139553 UTP + 0.409798 L-Valine + 0.000330231 Zinc → 52.2462 ADP + 52.2462 H+ + 52.242 Phosphate + 0.749462 Diphosphate  (cytosol)

22. Cystathionine g lyase (CYSTGL_1)
   H2O + L Cystathionine → 2-Oxobutanoate + L-Cysteine + Ammonium  (cytosol)
   Genes: WP_084449446.1

23. Cystathionine b lyase (CYSTL_1)
   H2O + L Cystathionine → L-Homocysteine + Ammonium + Pyruvate  (cytosol)
   Genes: WP_084449446.1

24. Cystathionine b synthase (CYSTS_2)
   L-Homocysteine + L-Serine → H2O + L Cystathionine  (cytosol)

Genes: WP_084449789.1, WP_084449793.1, WP_084449801.1, WP_084449446.1, WP_084449394.1, WP_084449583.1, WP_072624070.1, WP_084452664.1, WP_084452727.1, WP_084452216.1, WP_072626042.1, WP_084451660.1, WP_084449538.1, WP_084451204.1